Organism: Desulfonauticus submarinus. Proteins placed by automatic annotation (unreviewed entries).

Member: 3-deoxy-8-phosphooctulonate synthase (EC 2.5.1.55). Genes: kdsA (SAMN04488516_10188, A0A1G9ZMZ7)
  D-arabinose 5-phosphate + phosphoenolpyruvate + H2O = 3-deoxy-alpha-D-manno-2-octulosonate-8-phosphate + phosphate [RHEA:14053]

Pathway: lipopolysaccharide biosynthesis (bacterial outer membrane biogenesis) in Desulfonauticus submarinus.
